Multi-process regulation > UPR (Unfolded Protein Response) signalling > IRE1-bZIP60 pathway
Aquilegia oxysepala, MapMan bin assignment (PLAZA 5.0)

Identifier: 27.11.1
Parent bin: Multi-process regulation > UPR (Unfolded Protein Response) signalling
Child terms with annotated genes: Multi-process regulation > UPR (Unfolded Protein Response) signalling > IRE1-bZIP60 pathway > bifunctional protein kinase and ribonuclease (IRE1) (2); Multi-process regulation > UPR (Unfolded Protein Response) signalling > IRE1-bZIP60 pathway > transcription factor (bZIP60) (1); Multi-process regulation > UPR (Unfolded Protein Response) signalling > IRE1-bZIP60 pathway > regulatory mediator (SVB) (6)

Multi-process regulation > UPR (Unfolded Protein Response) signalling > IRE1-bZIP60 pathway > bifunctional protein kinase and ribonuclease (IRE1) (2):
Aqoxy4G01969, Aqoxy6G01584

Multi-process regulation > UPR (Unfolded Protein Response) signalling > IRE1-bZIP60 pathway > transcription factor (bZIP60) (1):
Aqoxy6G03039

Multi-process regulation > UPR (Unfolded Protein Response) signalling > IRE1-bZIP60 pathway > regulatory mediator (SVB) (6):
Aqoxy1G01709, Aqoxy1G02077, Aqoxy1G01710, Aqoxy5G04264, Aqoxy4G00372, Aqoxy2G02653
